allantoin degradation to glyoxylate II

Organism: Zea mays CML52
Source: MaizeGDB_E2P2_CML52 E2P2 pathway table (computationally predicted pathway/genome database)

Reactions in order:
[allantoin degradation to ureidoglycolate II (ammonia producing)]
1. (S)-(+)-allantoin [out] + H+ [out] => (S)-(+)-allantoin [in] + H+ [in] (TRANS-RXN0-444; location: inner membrane (sensu Gram-negative Bacteria))
   no enzyme is linked to this step in the database
2. (S)-(+)-allantoin + H2O => H+ + allantoate (EC 3.5.2.5; ALLANTOINASE-RXN)
   enzyme: allantoinase, encoded by Zm00019ab420150
3. 2 H+ + allantoate + H2O => (S)-ureidoglycine + ammonium + CO2 (EC 3.5.3.9; ALLANTOATE-DEIMINASE-RXN)
   enzyme: allantoate deiminase, encoded by Zm00019ab376350
4. (S)-ureidoglycine + H2O => (S)-ureidoglycolate + ammonium (EC 3.5.3.26; URUR-RXN)
   enzyme: (S)-ureidoglycine aminohydrolase, encoded by Zm00019ab310220
5. 2 H+ + H2O + (S)-ureidoglycolate => 2 ammonium + CO2 + glyoxylate (EC 3.5.1.116; UREIDOGLYCOLATE-HYDROLASE-RXN)
   enzyme: ureidoglycolate amidohydrolase, encoded by Zm00019ab030780

Genes (4): Zm00019ab420150, Zm00019ab376350, Zm00019ab310220, Zm00019ab030780

Identifier: PWY-5692
Pathway class: Allantoin Degradation
Sub-pathways: allantoin degradation to ureidoglycolate II (ammonia producing)
Evidence in the reference record: experimental
References: PMID 10860551

Summary (from the reference record of this pathway):
As part of the allantoin degradation pathway, allantoate can be converted to S-ureidoglycolate in two routes. In one route (EC 3.5.3.4) the nitrogen is liberated as urea and in the other (EC 3.5.3.9) it is liberated as ammonia (the later route is performed in two steps, via the intermediate a (-)-ureidoglycine). In addition, there are two possible routes from S-ureidoglycolate to glyoxylate: In one route (EC 4.3.2.3) nitrogen is liberated as urea, and the other (EC 3.5.3.19) it is liberated as ammonia. There has been an ongoing debate which of these routes is used by the soy bean plant Glycine max. Early reports found that different cultivars were utilizing different routes [PMID 16664492, 16664133, 16665292, 16666035, 10944160]. Specifically, [PMID 16666035] reported that this plant is the first organism in which the whole pathway proceeds without production of urea, and this pathway is described here. It should be noted that a later study questioned this statement, suggesting that the previous investigations may have been misled by side effects of the enzyme inhibitor used. That study proposed that both cultivars are utilizing the same degradation pathway, in which the route from allantoate to S-ureidoglycolate involves the production of ammonia, while the conversion of S-ureidoglycolate to glyoxylate was carried out by EC 4.3.2.3, resulting in production of urea [PMID 15020640] (see allantoin degradation to glyoxylate III).
